# Ubiquinone and other terpenoid-quinone biosynthesis - Tuber melanosporum
KEGG pathway tml00130
Organism: Tuber melanosporum (Eukaryotes > Fungi > Ascomycetes > Pezizomycetes)
Projected from a reference pathway through KEGG orthologs, so not all of it need apply to this organism.
Class: Metabolism > Metabolism of cofactors and vitamins

Ubiquinone (UQ), also called coenzyme Q, and plastoquinone (PQ) are electron carriers in oxidative phosphorylation and photosynthesis, respectively. The quinoid nucleus of ubiquinone is derived from the shikimate pathway; 4-hydroxybenzoate is directly formed from chorismate in bacteria, while it can be formed from either chorismate or tyrosine in yeast. The following biosynthesis of terpenoid moiety involves reactions of prenylation, decarboxylation, and three hydroxylations alternating with three methylations. The order of these reactions are somewhat different between bacteria and yeast. Phylloquinone (vitamin K1), menaquinone (vitamin K2), and tocopherol (vitamin E) are fat-soluble vitamins. Phylloquinone is a compound present in all photosynthetic plants serving as a cofactor for photosystem I-mediated electron transport. Menaquinone is an obligatory component of the electron-transfer pathway in bacteria.

Ubiquinone biosynthesis, eukaryotes, 4-hydroxybenzoate + polyprenyl-PP => ubiquinone (module M00128, complete in this genome):
Step 1: 4-Hydroxybenzoate + all-trans-Polyprenyl diphosphate => 4-Hydroxy-3-polyprenylbenzoate. all-trans-Polyprenyl diphosphate + 4-Hydroxybenzoate <=> 4-Hydroxy-3-polyprenylbenzoate + Diphosphate (R05000, EC 2.5.1.39). Catalysed by 4-hydroxybenzoate polyprenyltransferase: GSTUM_00000979001.
Step 2: 4-Hydroxy-3-polyprenylbenzoate => 3,4-Dihydroxy-5-polyprenylbenzoate. 4-Hydroxy-3-polyprenylbenzoate + 2 Reduced [2Fe-2S] ferredoxin + Oxygen + 2 H+ <=> 3,4-Dihydroxy-5-polyprenylbenzoate + 2 Oxidized [2Fe-2S] ferredoxin + H2O (R08770, EC 1.14.15.45). Catalysed by 4-hydroxy-3-polyprenylbenzoate 5-hydroxylase / 2-methoxy-6-polyprenylphenol 4-hydroxylase: GSTUM_00008757001.
Step 3: 3,4-Dihydroxy-5-polyprenylbenzoate => 3-Methoxy-4-hydroxy-5-polyprenylbenzoate. 3,4-Dihydroxy-5-polyprenylbenzoate + S-Adenosyl-L-methionine <=> 3-Methoxy-4-hydroxy-5-polyprenylbenzoate + S-Adenosyl-L-homocysteine (R08771, EC 2.1.1.114). Catalysed by polyprenyldihydroxybenzoate methyltransferase / 3-demethylubiquinol 3-O-methyltransferase: GSTUM_00010637001.
Step 4: 3-Methoxy-4-hydroxy-5-polyprenylbenzoate => 2-Polyprenyl-6-methoxyphenol. 3-Methoxy-4-hydroxy-5-polyprenylbenzoate <=> 2-Polyprenyl-6-methoxyphenol + CO2 (R08772, EC 4.1.1.130). Catalysed by 4-hydroxy-3-methoxy-5-polyprenylbenzoate decarboxylase: GSTUM_00000708001.
Step 5: 2-Polyprenyl-6-methoxyphenol => 2-Methoxy-6-all-trans-polyprenyl-1,4-benzoquinol. 2-Polyprenyl-6-methoxyphenol + 2 Reduced [2Fe-2S] ferredoxin + Oxygen + 2 H+ <=> 2-Methoxy-6-all-trans-polyprenyl-1,4-benzoquinol + 2 Oxidized [2Fe-2S] ferredoxin + H2O (R13426, EC 1.14.15.46). Catalysed by 4-hydroxy-3-polyprenylbenzoate 5-hydroxylase / 2-methoxy-6-polyprenylphenol 4-hydroxylase: GSTUM_00008757001.
Step 6: 2-Methoxy-6-all-trans-polyprenyl-1,4-benzoquinol => 5-Methoxy-2-methyl-3-(all-trans-polyprenyl)benzene-1,4-diol. S-Adenosyl-L-methionine + 2-Methoxy-6-all-trans-polyprenyl-1,4-benzoquinol <=> S-Adenosyl-L-homocysteine + 5-Methoxy-2-methyl-3-(all-trans-polyprenyl)benzene-1,4-diol (R09737, EC 2.1.1.201). Catalysed by 2-methoxy-6-polyprenyl-1,4-benzoquinol methylase: GSTUM_00008344001.
Step 7: 5-Methoxy-2-methyl-3-(all-trans-polyprenyl)benzene-1,4-diol <=> 2-Polyprenyl-3-methyl-6-methoxy-1,4-benzoquinone. Reaction R13456. No gene is listed for this step.
Step 8: 2-Polyprenyl-3-methyl-6-methoxy-1,4-benzoquinone => 2-Polyprenyl-3-methyl-5-hydroxy-6-methoxy-1,4-benzoquinone. 2-Polyprenyl-3-methyl-6-methoxy-1,4-benzoquinone + NADH + Oxygen <=> 2-Polyprenyl-3-methyl-5-hydroxy-6-methoxy-1,4-benzoquinone + NAD+ + H2O (R13408, EC 1.14.13.253). Catalysed by 3-demethoxyubiquinone 3-hydroxylase (NADH): GSTUM_00011833001.
Step 9: 2-Polyprenyl-3-methyl-5-hydroxy-6-methoxy-1,4-benzoquinone <=> Ubiquinone. 2-Polyprenyl-3-methyl-5-hydroxy-6-methoxy-1,4-benzoquinone + S-Adenosyl-L-methionine <=> Ubiquinone + S-Adenosyl-L-homocysteine (R08781, EC 2.1.1.64). Catalysed by polyprenyldihydroxybenzoate methyltransferase / 3-demethylubiquinol 3-O-methyltransferase: GSTUM_00010637001.

Further reactions:
- Phylloquinone => Phylloquinol. Phylloquinone + NADH + H+ <=> Phylloquinol + NAD+ (R03816, EC 1.6.5.2). Catalysed by NAD(P)H dehydrogenase (quinone): GSTUM_00011192001.
- Menaquinone => Menaquinol. Menaquinone + H+ + NADH <=> Menaquinol + NAD+ (R02964, EC 1.6.5.2). Catalysed by NAD(P)H dehydrogenase (quinone): GSTUM_00011192001.
- L-Tyrosine => 3-(4-Hydroxyphenyl)pyruvate. L-Tyrosine + 2-Oxoglutarate <=> 3-(4-Hydroxyphenyl)pyruvate + L-Glutamate (R00734, EC 2.6.1.5, 2.6.1.57). Catalysed by aromatic amino acid aminotransferase I / 2-aminoadipate transaminase: GSTUM_00008805001.
- 3-(4-Hydroxyphenyl)pyruvate => Homogentisate. 3-(4-Hydroxyphenyl)pyruvate + Oxygen <=> Homogentisate + CO2 (R02521, EC 1.13.11.27). Catalysed by 4-hydroxyphenylpyruvate dioxygenase: GSTUM_00000546001.
- 4-Coumarate => p-Coumaroyl-CoA. ATP + 4-Coumarate + CoA <=> AMP + Diphosphate + p-Coumaroyl-CoA (R01616, EC 6.2.1.12). Catalysed by 4-coumarate--CoA ligase: GSTUM_00010375001.
- 2-Hexaprenyl-3-methyl-5-hydroxy-6-methoxy-1,4-benzoquinone => Ubiquinone. 2-Hexaprenyl-3-methyl-5-hydroxy-6-methoxy-1,4-benzoquinone + S-Adenosyl-L-methionine <=> Ubiquinone-6 + S-Adenosyl-L-homocysteine (R02175, EC 2.1.1.64). Catalysed by polyprenyldihydroxybenzoate methyltransferase / 3-demethylubiquinol 3-O-methyltransferase: GSTUM_00010637001.
- S-Adenosyl-L-methionine + 3-Demethylubiquinone-9 <=> S-Adenosyl-L-homocysteine + Ubiquinone-9 (R07235, EC 2.1.1.64). Catalysed by polyprenyldihydroxybenzoate methyltransferase / 3-demethylubiquinol 3-O-methyltransferase: GSTUM_00010637001.
- 2-Polyprenyl-6-methoxyphenol + Oxygen <=> 2-Polyprenyl-6-methoxy-1,4-benzoquinone + H2O (R08773, EC 1.14.13.-). Catalysed by 4-hydroxy-3-polyprenylbenzoate 5-hydroxylase / 2-methoxy-6-polyprenylphenol 4-hydroxylase: GSTUM_00008757001.
- 2-Polyprenyl-6-methoxy-1,4-benzoquinone + S-Adenosyl-L-methionine <=> 2-Polyprenyl-3-methyl-6-methoxy-1,4-benzoquinone + S-Adenosyl-L-homocysteine (R08774). Catalysed by 2-methoxy-6-polyprenyl-1,4-benzoquinol methylase: GSTUM_00008344001.

Modules complete in this genome:
- Ubiquinone biosynthesis, eukaryotes, 4-hydroxybenzoate + polyprenyl-PP => ubiquinone (M00128)
